Pathway: Terpenoid backbone biosynthesis - Streptomyces albidicamelliae
KEGG pathway sabd00900
Organism: Streptomyces albidicamelliae (Prokaryotes > Bacteria > Actinomycetota > Streptomyces)
Projected from a reference pathway through KEGG orthologs, so not all of it need apply to this organism.
Only part of this genome's gene assignments is listed here.
Class: Metabolism > Metabolism of terpenoids and polyketides

Terpenoids, also known as isoprenoids, are a large class of natural products consisting of isoprene (C5) units. There are two biosynthetic pathways, the mevalonate pathway and the non-mevalonate pathway or the MEP/DOXP pathway, for the terpenoid building blocks: isopentenyl diphosphate (IPP) and dimethylallyl diphosphate (DMAPP). The action of prenyltransferases then generates higher-order building blocks: geranyl diphosphate (GPP), farsenyl diphosphate (FPP), and geranylgeranyl diphosphate (GGPP), which are the precursors of monoterpenoids (C10), sesquiterpenoids (C15), and diterpenoids (C20), respectively. Condensation of these building blocks gives rise to the precursors of sterols (C30) and carotenoids (C40). The MEP/DOXP pathway is absent in higher animals and fungi, but in green plants the MEP/DOXP and mevalonate pathways co-exist in separate cellular compartments. The MEP/DOXP pathway, operating in the plastids, is responsible for the formation of essential oil monoterpenes and linalyl acetate, some sesquiterpenes, diterpenes, and carotenoids and phytol. The mevalonate pathway, operating in the cytosol, gives rise to triterpenes, sterols, and most sesquiterpenes.

C5 isoprenoid biosynthesis, non-mevalonate pathway (module M00096, complete in this genome):
1. D-Glyceraldehyde 3-phosphate + Pyruvate <=> 1-Deoxy-D-xylulose 5-phosphate. Pyruvate + D-Glyceraldehyde 3-phosphate <=> 1-Deoxy-D-xylulose 5-phosphate + CO2 (R05636, EC 2.2.1.7). Catalysed by 1-deoxy-D-xylulose-5-phosphate synthase: dxs (N8I86_28815), dxs (N8I86_31440).
2. 1-Deoxy-D-xylulose 5-phosphate => 2-C-Methyl-D-erythritol 4-phosphate. 2-C-Methyl-D-erythritol 4-phosphate + NADP+ <=> 1-Deoxy-D-xylulose 5-phosphate + NADPH + H+ (R05688, EC 1.1.1.267). Catalysed by 1-deoxy-D-xylulose-5-phosphate reductoisomerase: dxr (N8I86_27460).
3. 2-C-Methyl-D-erythritol 4-phosphate => 4-(Cytidine 5'-diphospho)-2-C-methyl-D-erythritol. 2-C-Methyl-D-erythritol 4-phosphate + CTP <=> 4-(Cytidine 5'-diphospho)-2-C-methyl-D-erythritol + Diphosphate (R05633, EC 2.7.7.60). Catalysed by 2-C-methyl-D-erythritol 4-phosphate cytidylyltransferase: ispD (N8I86_21240).
4. 4-(Cytidine 5'-diphospho)-2-C-methyl-D-erythritol => 2-Phospho-4-(cytidine 5'-diphospho)-2-C-methyl-D-erythritol. Reaction R05634.
5. 2-Phospho-4-(cytidine 5'-diphospho)-2-C-methyl-D-erythritol => 2-C-Methyl-D-erythritol 2,4-cyclodiphosphate. 2-Phospho-4-(cytidine 5'-diphospho)-2-C-methyl-D-erythritol <=> 2-C-Methyl-D-erythritol 2,4-cyclodiphosphate + CMP (R05637, EC 4.6.1.12). Catalysed by 2-C-methyl-D-erythritol 2,4-cyclodiphosphate synthase: ispF (N8I86_21245).
6. 2-C-Methyl-D-erythritol 2,4-cyclodiphosphate => 1-Hydroxy-2-methyl-2-butenyl 4-diphosphate. 2-C-Methyl-D-erythritol 2,4-cyclodiphosphate + 2 Reduced ferredoxin <=> 1-Hydroxy-2-methyl-2-butenyl 4-diphosphate + H2O + 2 Oxidized ferredoxin (R08689, EC 1.17.7.1). Catalysed by (E)-4-hydroxy-3-methylbut-2-enyl-diphosphate synthase: ispG (N8I86_27470), ispG (N8I86_31435). Alternatively: 1-Hydroxy-2-methyl-2-butenyl 4-diphosphate + H2O + Oxidized flavodoxin <=> 2-C-Methyl-D-erythritol 2,4-cyclodiphosphate + Reduced flavodoxin (R10859, EC 1.17.7.3). Catalysed by (E)-4-hydroxy-3-methylbut-2-enyl-diphosphate synthase: ispG.
7. 1-Hydroxy-2-methyl-2-butenyl 4-diphosphate => Isopentenyl diphosphate. Reaction R05884.
8. Isopentenyl diphosphate <=> Dimethylallyl diphosphate (R01123, EC 5.3.3.2). Catalysed by isopentenyl-diphosphate Delta-isomerase: idi (N8I86_31350).

Further reactions:
- trans,trans-Farnesyl diphosphate => di-trans,poly-cis-Undecaprenyl diphosphate. trans,trans-Farnesyl diphosphate + 8 Isopentenyl diphosphate <=> di-trans,poly-cis-Undecaprenyl diphosphate + 8 Diphosphate (R06447, EC 2.5.1.31). Catalysed by undecaprenyl diphosphate synthase: N8I86_13765.

Modules complete in this genome:
- C5 isoprenoid biosynthesis, non-mevalonate pathway (M00096)
